CDP-diacylglycerol biosynthesis in Paraclostridium bifermentans

Class: Phospholipid metabolism. Proteins placed by automatic annotation (unreviewed entries).

Sub-pathway: CDP-diacylglycerol from sn-glycerol 3-phosphate
Step 3 of 3: phosphatidate cytidylyltransferase (EC 2.7.7.41). Genes: D4A35_15735 (A0A1X2JI48)
  a 1,2-diacyl-sn-glycero-3-phosphate + CTP + H(+) = a CDP-1,2-diacyl-sn-glycerol + diphosphate [RHEA:16229]
